# Ascorbate and aldarate metabolism - Sporosarcina pasteurii
KEGG pathway spae00053
Organism: Sporosarcina pasteurii (Prokaryotes > Bacteria > Bacilli > Sporosarcina)
Genes are placed on KEGG's reference pathway by orthology. The organism may not use every step.
Class: Metabolism > Carbohydrate metabolism

[Reactions]
* D-Glucuronolactone <=> D-Glucarate. D-Glucuronolactone + NAD+ + 2 H2O <=> D-Glucarate + NADH + H+ (R02957, EC 1.2.1.3). Catalysed by aldehyde dehydrogenase (NAD+): E2C16_09500.
* 2,5-Dioxopentanoate <=> 2-Oxoglutarate. 2,5-Dioxopentanoate + NADP+ + H2O <=> 2-Oxoglutarate + NADPH + H+ (R00264, EC 1.2.1.3). Catalysed by aldehyde dehydrogenase (NAD+): E2C16_09500.
* 3-Dehydro-L-gulonate <=> (4R,5S)-4,5,6-Trihydroxy-2,3-dioxohexanoate. 3-Dehydro-L-gulonate + NAD+ <=> (4R,5S)-4,5,6-Trihydroxy-2,3-dioxohexanoate + NADH + H+ (R02637, EC 1.1.1.130). Catalysed by 3-dehydro-L-gulonate 2-dehydrogenase: E2C16_10285.
* 3-Dehydro-L-gulonate <=> (4R,5S)-4,5,6-Trihydroxy-2,3-dioxohexanoate. 3-Dehydro-L-gulonate + NADP+ <=> (4R,5S)-4,5,6-Trihydroxy-2,3-dioxohexanoate + NADPH + H+ (R02639, EC 1.1.1.130). Catalysed by 3-dehydro-L-gulonate 2-dehydrogenase: E2C16_10285.

[Compounds on the reference map, across all species]
Pyruvate; 2-Oxoglutarate; UDP-glucose; Ascorbate; GDP-mannose; myo-Inositol; UDP-glucuronate; D-Glucuronate; D-Arabinose; D-Xylulose 5-phosphate; L-Arabinose; D-Galacturonate; 2,5-Dioxopentanoate; L-Arabinonate; D-Tagaturonate; UDP-D-galacturonate; 3-Dehydro-L-gulonate; D-Arabinono-1,4-lactone; 5-Dehydro-4-deoxy-D-glucarate; 2-Dehydro-3-deoxy-L-arabinonate; L-Gulonate; D-Glucarate; D-Arabinonate; D-Galactarate; L-Gulono-1,4-lactone; Monodehydroascorbate; L-Ribulose 5-phosphate; L-Arabinono-1,4-lactone; L-Galactono-1,4-lactone; 2-Hydroxy-3-oxopropanoate; Threonate; L-Galactose; GDP-L-galactose; D-Glucuronolactone; beta-D-Glucuronoside; 3-Dehydro-L-threonate; L-xylo-Hexulonolactone; L-Xylulose 5-phosphate; 2-Dehydro-3-deoxy-D-xylonate; 2-Dehydro-3-deoxy-D-glucarate; 1-Phospho-alpha-D-galacturonate; (4R,5S)-4,5,6-Trihydroxy-2,3-dioxohexanoate; D-Glucuronate 1-phosphate; L-Xylonate; L-Lyxonate; Dehydroascorbate; Dehydro-D-arabinono-1,4-lactone; 3-Dehydro-L-gulonate 6-phosphate; L-Gulose; L-Gulose 1-phosphate; GDP-L-gulose; beta-L-Galactose 1-phosphate; L-Galactonate; L-Ascorbate 6-phosphate; D-Galactaro-1,5-lactone; D-Galactaro-1,4-lactone; L-Galactono-1,5-lactone

[Related pathways]
* Citrate cycle (TCA cycle); Pentose and glucuronate interconversions; Fructose and mannose metabolism; Amino sugar and nucleotide sugar metabolism; Glyoxylate and dicarboxylate metabolism
